Lysine biosynthesis in Pseudanabaenococcus habilitatus PCC 7502
Subsystem of KBase model GCF_000317085.1, a genome-scale metabolic model of Pseudanabaenococcus habilitatus PCC 7502. It holds 7 reactions and 4 genes.
The model file names no subsystems; reactions are grouped by the subsystem or pathway that their identifiers have in BiGG, VMH, KEGG or MetaCyc, so a group may be only a fragment of its pathway.

reaction | equation | compartment | EC | gene rule | PMID
rxn01974_c0: LL-2,6-Diaminoheptanedioate 2-epimerase | LL-2,6-Diaminopimelate <-> meso-2,6-Diaminopimelate | cytosol | 5.1.1.7 | SYN7502_RS01125 | -
rxn02011_c0: UDP-N-acetylmuramoyl-L-alanyl-D-glutamate:(L)-meso-2,6-diaminoheptanedioate gamma-ligase (ADP-forming) | ATP + meso-2,6-Diaminopimelate + UDP-N-acetylmuramoyl-L-alanyl-D-glutamate -> ADP + Phosphate + H+ + UDP-N-acetylmuramoyl-L-alanyl-D-gamma-glutamyl-meso-2-6-diaminopimelate | cytosol | 6.3.2.13 | SYN7502_RS15310 | -
rxn03164_c0: UDP-N-acetylmuramoyl-L-alanyl-D-glutamyl-meso-2,6-diaminoheptanedioate:D-alanyl-D-alanine ligase(ADP-forming) | ATP + Ala-Ala + UDP-N-acetylmuramoyl-L-alanyl-D-gamma-glutamyl-meso-2-6-diaminopimelate -> ADP + Phosphate + H+ + UDP-N-acetylmuramoyl-L-alanyl-D-glutamyl-6-carboxy-L-lysyl-D-alanyl- D-alanine | cytosol | 6.3.2.10, 6.3.2.15 | - | -
rxn00313_c0: meso-2,6-diaminoheptanedioate carboxy-lyase (L-lysine-forming) | H+ + meso-2,6-Diaminopimelate -> CO2 + L-Lysine | cytosol | 4.1.1.20 | SYN7502_RS09425 | -
rxn03012_c0: rxn03012 | L-2-Amino-6-oxopimelate -> H2O + H+ + tetrahydrodipicolinate | cytosol | 3.5.99.- | - | -
rxn07441_c0: LL-2,6-diaminoheptanedioate:2-oxoglutarate aminotransferase | 2-Oxoglutarate + LL-2,6-Diaminopimelate <-> H2O + L-Glutamate + H+ + tetrahydrodipicolinate | cytosol | 2.6.1.83 | SYN7502_RS16975 | -
rxn02929_c0: 2,3,4,5-Tetrahydrodipicolinate:NADP+ oxidoreductase | NADPH + H+ + Dihydrodipicolinate -> NADP + tetrahydrodipicolinate | cytosol | 1.3.1.26 | - | -